Heme biosynthesis in Neoasaia chiangmaiensis NBRC 101099

Genome GCF_002005465.1 (Alphaproteobacteria); 10 of 14 orthologous groups present.

- GlnS, Glutamyl-tRNA synthetase (COG0008; EC 6.1.1.17): A0U93_RS01155 (WP_077808227.1, 468 aa), A0U93_RS02550 (WP_077805965.1, 278 aa), A0U93_RS03825 (WP_077806174.1, 444 aa)
  tRNA(Glu) + L-glutamate + ATP = L-glutamyl-tRNA(Glu) + AMP + diphosphate
- HemB, Delta-aminolevulinic acid dehydratase (porphobilinogen synthase) (COG0113; EC 4.2.1.24): A0U93_RS04595 (WP_077808334.1, 331 aa)
  2 5-aminolevulinate = porphobilinogen + 2 H2O + H(+)
- HemC, Porphobilinogen deaminase (COG0181; EC 2.5.1.61): A0U93_RS03555 (WP_077806126.1, 364 aa)
  4 porphobilinogen + H2O = hydroxymethylbilane + 4 NH4(+)
- HemD, Uroporphyrinogen-III synthase (COG1587; EC 4.2.1.75): A0U93_RS03550 (WP_077806125.1, 236 aa)
  hydroxymethylbilane = uroporphyrinogen III + H2O
- HemE, Uroporphyrinogen-III decarboxylase (COG0407; EC 4.1.1.37): A0U93_RS08845 (WP_077807035.1, 355 aa)
  uroporphyrinogen III + 4 H(+) = coproporphyrinogen III + 4 CO2
- HemF, Coproporphyrinogen III oxidase, oxygen-dependent (COG0408; EC 1.3.3.3): A0U93_RS03490 (WP_077806115.1, 312 aa)
  coproporphyrinogen III + O2 + 2 H(+) = protoporphyrinogen IX + 2 CO2 + 2 H2O
- HemN, Coproporphyrinogen III oxidase, SAM-dependent (COG0635; EC 1.3.98.3): A0U93_RS14995 (WP_077808038.1, 386 aa)
  coproporphyrinogen III + 2 S-adenosyl-L-methionine = protoporphyrinogen IX + 2 5'-deoxyadenosine + 2 L-methionine + 2 CO2
- HemJ, Protoporphyrinogen oxidase HemJ (COG1981; EC 1.3.99.-): A0U93_RS08855 (WP_077807037.1, 150 aa)
- HemH, Protoheme ferro-lyase (ferrochelatase) (COG0276; EC 4.99.1.1): A0U93_RS06920 (WP_077806686.1, 341 aa)
- CysG2, Siroheme synthase (precorrin-2 oxidase/ferrochelatase domain) (COG1648; EC 1.3.1.76): A0U93_RS07065 (WP_077806711.1, 463 aa)
  precorrin-2 + NAD(+) = sirohydrochlorin + NADH + 2 H(+)
Not found in this genome: HemA (COG0373), HemL (COG0001), FldA (COG0716), HemY (COG1232)
